L-phenylalanine degradation in Sulfitobacter noctilucicola

Class: Amino-acid degradation. Proteins placed by automatic annotation (unreviewed entries).

Other members. Genes: GGR93_000502 (A0A7W6M5H8)
